Pantothenate/CoA biosynthesis in Anaerohalosphaera lusitana ST-NAGAB-D1

Genome GCF_002007645.1 (Planctomycetota); 6 of 13 orthologous groups present.

- PanB, Ketopantoate hydroxymethyltransferase (COG0413; EC 2.1.2.11): STSP2_RS14285 (WP_146663415.1, 284 aa)
- PanD, Aspartate 1-decarboxylase (COG0853; EC 4.1.1.11): STSP2_RS10520 (WP_146662476.1, 118 aa)
- PanC, Pantothenate synthetase (pantoate--beta-alanine ligase, AMP-forming) (COG0414; EC 6.3.2.1): STSP2_RS10525 (WP_146662479.1, 285 aa)
- CoaBC, Phosphopantothenoylcysteine synthetase (COG0452; EC 4.1.1.36;EC 6.3.2.5): STSP2_RS01760 (WP_146659272.1, 190 aa), STSP2_RS01765 (WP_169852904.1, 206 aa)
- CoaD, Phosphopantetheine adenylyltransferase (COG0669; EC 2.7.7.3): STSP2_RS01100 (WP_146659034.1, 176 aa)
- CoaE, Dephospho-CoA kinase (COG0237; EC 2.7.1.24): STSP2_RS14070 (WP_146663377.1, 201 aa)
Not found in this genome: PanE (COG1893), GadA (COG0076), aPPS (COG1701), CoaA (COG1072), PanK (COG5146), PoK (COG1829), CAB4 (COG1019)
